L-histidine biosynthesis in Blautia segnis

Class: Amino-acid biosynthesis. Proteins placed by automatic annotation (unreviewed entries).

Sub-pathway: L-histidine from 5-phospho-alpha-D-ribose 1-diphosphate
Step 1 of 9: ATP phosphoribosyltransferase (EC 2.4.2.17). Genes: hisG (H8S54_08555, A0A8I0DQU7)
  1-(5-phospho-beta-D-ribosyl)-ATP + diphosphate = 5-phospho-alpha-D-ribose 1-diphosphate + ATP [RHEA:18473]
Step 3 of 9: phosphoribosyl-AMP cyclohydrolase (EC 3.5.4.19); phosphoribosyl-ATP diphosphatase (EC 3.6.1.31). Genes: hisI (H8S54_08540, A0A8I0AFQ6)
  1-(5-phospho-beta-D-ribosyl)-5'-AMP + H2O = 1-(5-phospho-beta-D-ribosyl)-5-[(5-phospho-beta-D-ribosylamino)methylideneamino]imidazole-4-carboxamide [RHEA:20049]
  1-(5-phospho-beta-D-ribosyl)-ATP + H2O = 1-(5-phospho-beta-D-ribosyl)-5'-AMP + diphosphate + H(+) [RHEA:22828]
Step 5 of 9: imidazole glycerol-phosphate synthase (EC 4.3.2.10). Genes: hisF (H8S54_05985, A0A8I0ACR9)
  5-[(5-phospho-1-deoxy-D-ribulos-1-ylimino)methylamino]-1-(5-phospho-beta-D-ribosyl)imidazole-4-carboxamide + L-glutamine = D-erythro-1-(imidazol-4-yl)glycerol 3-phosphate + 5-amino-1-(5-phospho-beta-D-ribosyl)imidazole-4-carboxamide + L-glutamate + H(+) [RHEA:24793]
Step 5 of 9: imidazole glycerol-phosphate synthase (EC 4.3.2.10); glutaminase (EC 3.5.1.2). Genes: hisH (H8S54_05980, A0A8I0ADH6)
  5-[(5-phospho-1-deoxy-D-ribulos-1-ylimino)methylamino]-1-(5-phospho-beta-D-ribosyl)imidazole-4-carboxamide + L-glutamine = D-erythro-1-(imidazol-4-yl)glycerol 3-phosphate + 5-amino-1-(5-phospho-beta-D-ribosyl)imidazole-4-carboxamide + L-glutamate + H(+) [RHEA:24793]
  L-glutamine + H2O = L-glutamate + NH4(+) [RHEA:15889]
Step 6 of 9: imidazoleglycerol-phosphate dehydratase (EC 4.2.1.19). Genes: hisB (H8S54_08545, A0A8I0AIW6)
  D-erythro-1-(imidazol-4-yl)glycerol 3-phosphate = 3-(imidazol-4-yl)-2-oxopropyl phosphate + H2O [RHEA:11040]
Step 7 of 9: histidinol-phosphate transaminase (EC 2.6.1.9). Genes: hisC (H8S54_15320, A0A8I0AEU3)
  L-histidinol phosphate + 2-oxoglutarate = 3-(imidazol-4-yl)-2-oxopropyl phosphate + L-glutamate [RHEA:23744]
Step 8 of 9: histidinol-phosphatase (EC 3.1.3.15). Genes: H8S54_14860 (A0A8I0AEN4)
  L-histidinol phosphate + H2O = L-histidinol + phosphate [RHEA:14465]
Step 9 of 9: histidinol dehydrogenase (EC 1.1.1.23). Genes: hisD (H8S54_08550, A0A8I0DP21)
  L-histidinol + 2 NAD(+) + H2O = L-histidine + 2 NADH + 3 H(+) [RHEA:20641]

Not placed at a step:
Other members. Genes: hisZ (H8S54_08560, A0A8I0DR53)
